AGORA2 Clostridium nexile DSM 1787, a genome-scale metabolic model of Clostridium nexile DSM 1787: subsystems with one or two reactions

- 4-nitrophenyl phosphate(2-) + Water => proton + hydrogenphosphate + 4-Hydroxynitrobenzene, p-Nitrophenol in the cytosol. 4-Nitrophenyl phosphate phosphohydrolase (EC 3.1.3.1, 3.1.3.2, 3.1.3.41), encoded by 500632.7.peg.1932.
Subsystem: Aminobenzoate degradation

- 4-Aminobutanal + Water + Nicotinamide adenine dinucleotide => 4-Aminobutanoate + 2 proton + Nicotinamide adenine dinucleotide - reduced in the cytosol. Aminobutyraldehyde Dehydrogenase (EC 1.2.1.-, 1.2.1.19, 1.2.1.3), encoded by 500632.7.peg.2439.
- 4-Aminobutanal + Water + Nicotinamide adenine dinucleotide phosphate <=> 4-Aminobutanoate + 2 proton + Nicotinamide adenine dinucleotide phosphate - reduced in the cytosol. 4-Aminobutyraldehyde:nad[c]+ oxidoreductase (EC 1.2.1.3), encoded by 500632.7.peg.2439.
Subsystem: Beta-alanine metabolism

- acyl carrier protein + Acetyl-CoA <=> Acetyl-ACP + Coenzyme A in the cytosol. Acetyl Coenzyme A Acp Transacylase (EC 2.3.1.38), encoded by 500632.7.peg.903 and 500632.7.peg.908.
- acyl carrier protein + Malonyl-CoA <=> Coenzyme A + Malonyl-[acyl-carrier protein] in the cytosol. Malonyl Coenzyme A-Acp Transacylase (EC 2.3.1.85), encoded by 500632.7.peg.906.
Subsystem: Fatty acid oxidation

- L-cysteinylglycine + Water => L-cysteine + Glycine in the cytosol. Alanyl Aminopeptidase (Cys-Gly) (EC 3.4.11.1, 3.4.11.2, 3.4.11.23, 3.4.13.-, 3.4.13.18), encoded by 500632.7.peg.2563 or 500632.7.peg.3105 or (500632.7.peg.601 and 500632.7.peg.602) or 500632.7.peg.639.
Subsystem: Glutathione metabolism

- Biotinyl-5-AMP + Diphosphate => ATP + Biotin + proton in the cytosol. biotin-[acetyl-CoA-carboxylase] ligase, irreversible (EC 6.2.1.11, 6.3.4.9, 6.3.4.10, 6.3.4.11, 6.3.4.15), encoded by 500632.7.peg.485.
- Holocarboxylase (biotin covalent bound to Lys residue of apoC) + ATP + Bicarbonate => ADP + Carboxybiotin-carboxyl-carrier protein + proton + hydrogenphosphate in the cytosol. biotin-carboxyl-carrier-protein:carbon-dioxide ligase (ADP-forming), encoded by 500632.7.peg.485 and 500632.7.peg.909 and 500632.7.peg.911.
Subsystem: Biotin metabolism

- Coproporphyrinogen III + 2 proton + O2 => 2 Carbon dioxide + 2 Water + Protoporphyrinogen IX in the cytosol. Coproporphyrinogen Oxidase (O2 Required) (EC 1.3.3.3), encoded by 500632.7.peg.410.
Subsystem: Heme synthesis

- Gemcitabine + Water + proton => 2,2-Difluorodeoxyuridine + Ammonium in the cytosol. Cytidine Deaminase (Gemcitabine), encoded by 500632.7.2038.peg.
- Water + Lactulose => D-Fructose + D-Galactose in the extracellular space. B-Galactosidase (Lactulose), Extracellular, encoded by 500632.7.3643_8.peg.
Subsystem: Drug metabolism

- Water + Lactulose => D-Fructose + D-Galactose in the cytosol. B-galactosidase (Lactulose), encoded by 500632.7.278_12.peg or 500632.7.3029_16.peg or 500632.7.3063_12.peg.
Subsystem: Heparan sulfate degradation

- ATP + L-glutamate + tRNA (Glu) => AMP + L-Glutamyl-tRNA(Glu) + Diphosphate in the cytosol. Glutamyl-tRNA synthetase (EC 6.1.1.17), encoded by 500632.7.peg.2882.
Subsystem: tRNA Charging

- Carbon dioxide + Water <=> proton + Bicarbonate in the cytosol. Carboxylic Acid Dissociation (EC 4.2.1.1), no gene assigned.
Subsystem: Miscellaneous

- Water + Isochorismate => 2,3-Dihydro-2,3-dihydroxybenzoate + Pyruvate in the cytosol. isochorismatase (EC 3.3.2.1), encoded by 500632.7.peg.3315.
Subsystem: Biosynthesis of siderophore group nonribosomal peptides

- myo-inositol + Nicotinamide adenine dinucleotide => 2-Inosose + proton + Nicotinamide adenine dinucleotide - reduced in the cytosol. inositol 2 dehydrogenase (EC 1.1.1.18), encoded by 500632.7.peg.80.
Subsystem: Inositol phosphate metabolism

- Isopentenyl diphosphate <=> Dimethylallyl diphosphate in the cytosol. Isopentenyl-Diphosphate D-Isomerase (EC 5.3.3.2), encoded by 500632.7.peg.2640.
Subsystem: Squalene and cholesterol synthesis

- Water + Diphosphate => proton + 2 hydrogenphosphate in the cytosol. Inorganic Diphosphatase (EC 3.6.1.1), encoded by 500632.7.peg.198.
Subsystem: Oxidative phosphorylation

- ATP + Water + Selenide => AMP + hydrogenphosphate + Selenophosphate in the cytosol. Selenophosphate Synthase (EC 2.7.9.3), encoded by 500632.7.peg.2382.
Subsystem: Selenoamino acid metabolism

- dTDP-4-dehydro-6-deoxy-L-mannose(2-) + proton + Nicotinamide adenine dinucleotide phosphate - reduced <=> dTDP-L-rhamnose + Nicotinamide adenine dinucleotide phosphate in the cytosol. dTDP-4-dehydrorhamnose reductase, reversible (EC 1.1.1.133), encoded by 500632.7.peg.2547.
Subsystem: Lipopolysaccharide biosynthesis

- Hydrogen peroxide + Reduced thioredoxin => 2 Water + Oxidized thioredoxin in the cytosol. hydrogen peroxide reductase (thioredoxin) (EC 1.11.1.7), encoded by 500632.7.peg.3218.
Subsystem: ROS detoxification

- proton + Nicotinamide adenine dinucleotide phosphate - reduced + Oxidized thioredoxin <=> Nicotinamide adenine dinucleotide phosphate + Reduced thioredoxin in the cytosol. Thioredoxin reductase (EC 1.8.1.9), encoded by 500632.7.peg.3217 or 500632.7.peg.3261.
Subsystem: Sulfur metabolism